Pathway: Lysine biosynthesis - Butyricimonas faecihominis
KEGG pathway bfh00300
Organism: Butyricimonas faecihominis (Prokaryotes > Bacteria > Bacteroidota > Butyricimonas)
Genes are placed on KEGG's reference pathway by orthology. The organism may not use every step.
Class: Metabolism > Amino acid metabolism

Lysine biosynthesis, DAP dehydrogenase pathway, aspartate => lysine (module M00526, complete in this genome)
Step 1: L-Aspartate => 4-Phospho-L-aspartate. ATP + L-Aspartate <=> ADP + 4-Phospho-L-aspartate (R00480, EC 2.7.2.4). Catalysed by aspartate kinase: F1611_11570, F1611_14790.
Step 2: 4-Phospho-L-aspartate => L-Aspartate 4-semialdehyde. L-Aspartate 4-semialdehyde + Orthophosphate + NADP+ <=> 4-Phospho-L-aspartate + NADPH + H+ (R02291, EC 1.2.1.11). Catalysed by aspartate-semialdehyde dehydrogenase: F1611_18705.
Step 3: L-Aspartate 4-semialdehyde => (2S,4S)-4-Hydroxy-2,3,4,5-tetrahydrodipicolinate. L-Aspartate 4-semialdehyde + Pyruvate <=> (2S,4S)-4-Hydroxy-2,3,4,5-tetrahydrodipicolinate + H2O (R10147, EC 4.3.3.7). Catalysed by 4-hydroxy-tetrahydrodipicolinate synthase: F1611_11715.
Step 4: (2S,4S)-4-Hydroxy-2,3,4,5-tetrahydrodipicolinate => 2,3,4,5-Tetrahydrodipicolinate. 2,3,4,5-Tetrahydrodipicolinate + NAD+ + H2O <=> (2S,4S)-4-Hydroxy-2,3,4,5-tetrahydrodipicolinate + NADH + H+ (R04198, EC 1.17.1.8). Catalysed by 4-hydroxy-tetrahydrodipicolinate reductase: dapB (F1611_05265). Alternatively: 2,3,4,5-Tetrahydrodipicolinate + NADP+ + H2O <=> (2S,4S)-4-Hydroxy-2,3,4,5-tetrahydrodipicolinate + NADPH + H+ (R04199, EC 1.17.1.8). Catalysed by 4-hydroxy-tetrahydrodipicolinate reductase: dapB.
Step 5: 2,3,4,5-Tetrahydrodipicolinate => L-2-Amino-6-oxoheptanedioate. L-2-Amino-6-oxoheptanedioate <=> 2,3,4,5-Tetrahydrodipicolinate + H2O (R04336). Non-enzymatic.
Step 6: L-2-Amino-6-oxoheptanedioate <=> meso-2,6-Diaminoheptanedioate. meso-2,6-Diaminoheptanedioate + NADP+ + H2O <=> L-2-Amino-6-oxoheptanedioate + Ammonia + NADPH + H+ (R02755, EC 1.4.1.16). Catalysed by diaminopimelate dehydrogenase: F1611_16790.
Step 7: meso-2,6-Diaminoheptanedioate => L-Lysine. meso-2,6-Diaminoheptanedioate <=> L-Lysine + CO2 (R00451, EC 4.1.1.20). Catalysed by diaminopimelate decarboxylase: lysA (F1611_11575).

Further reactions
* 2-Oxoadipate <=> L-2-Aminoadipate. L-2-Aminoadipate + 2-Oxoglutarate <=> 2-Oxoadipate + L-Glutamate (R01939, EC 2.6.1.39). Catalysed by 2-aminoadipate transaminase: F1611_15885.
* N-Succinyl-2-L-amino-6-oxoheptanedioate <=> N-Succinyl-LL-2,6-diaminoheptanedioate. N-Succinyl-LL-2,6-diaminoheptanedioate + 2-Oxoglutarate <=> N-Succinyl-2-L-amino-6-oxoheptanedioate + L-Glutamate (R04475, EC 2.6.1.17). Catalysed by acetylornithine/N-succinyldiaminopimelate aminotransferase: F1611_18035.
* meso-2,6-Diaminoheptanedioate => UDP-N-acetylmuramoyl-L-alanyl-gamma-D-glutamyl-meso-2,6-diaminopimelate. ATP + UDP-N-acetylmuramoyl-L-alanyl-D-glutamate + meso-2,6-Diaminoheptanedioate <=> ADP + Orthophosphate + UDP-N-acetylmuramoyl-L-alanyl-gamma-D-glutamyl-meso-2,6-diaminopimelate (R02788, EC 6.3.2.13). Catalysed by UDP-N-acetylmuramoyl-L-alanyl-D-glutamate--2,6-diaminopimelate ligase: F1611_04225.
* UDP-N-acetylmuramoyl-L-alanyl-gamma-D-glutamyl-meso-2,6-diaminopimelate => UDP-N-acetylmuramoyl-L-alanyl-D-glutamyl-6-carboxy-L-lysyl-D-alanyl-D-alanine. ATP + UDP-N-acetylmuramoyl-L-alanyl-gamma-D-glutamyl-meso-2,6-diaminopimelate + D-Alanyl-D-alanine <=> ADP + Orthophosphate + UDP-N-acetylmuramoyl-L-alanyl-D-glutamyl-6-carboxy-L-lysyl-D-alanyl-D-alanine (R04617, EC 6.3.2.10). Catalysed by Alr-MurF fusion protein: F1611_01120; UDP-N-acetylmuramoyl-tripeptide--D-alanyl-D-alanine ligase: F1611_00545.

Modules complete in this genome
* Lysine biosynthesis, DAP dehydrogenase pathway, aspartate => lysine (M00526)
